Chondroitin sulfate biosynthesis in Vombatus ursinus

Class: Glycan metabolism. Proteins placed by automatic annotation (unreviewed entries).

Member: protein xylosyltransferase (EC 2.4.2.26). Genes: XYLT1 (A0A4X2K1T1), XYLT2 (A0A4X2LRQ4)
  L-seryl-[protein] + UDP-alpha-D-xylose = 3-O-(beta-D-xylosyl)-L-seryl-[protein] + UDP + H(+) [RHEA:50192]
